D-alanine biosynthesis in Roseinatronobacter thiooxidans

Class: Amino-acid biosynthesis. Proteins placed by automatic annotation (unreviewed entries).

Sub-pathway: D-alanine from L-alanine
Step 1 of 1: alanine racemase (EC 5.1.1.1). Genes: LY56_02783 (A0A2W7PSX0)
  L-alanine = D-alanine [RHEA:20249]
